Enzyme: Ube2i
Organism: Rattus norvegicus (translated from human by orthology)
Modification: sumoylation
Protein name: SUMO-conjugating enzyme UBC9

Substrates and sites (the sources may list a subunit or partner of the modifying enzyme):
Cebpa: Lys159 [SIGNOR; PMID 12511558]
Fos: Lys265 [SIGNOR; PMID 16055711]
Hdac1: Lys444 [HPRD; PMID 11960997]
Plag1: Lys244 [SIGNOR; PMID 15208321]; Lys263 [SIGNOR; PMID 15208321]
Smad4: Lys113 [HPRD, SIGNOR; PMID 12621041]; Lys159 [HPRD, SIGNOR; PMID 12621041]
Ube2i: Lys14 [HPRD; PMID 18691969]